RNA processing > organelle machinery > pre-mRNA splicing > plastidial RNA splicing > group-II intron splicing > CRS2-CAF splicing factor complexes
Brassica napus, MapMan bin assignment (PLAZA 5.0)

Identifier: 16.11.4.1.1.9
Parent bin: RNA processing > organelle machinery > pre-mRNA splicing > plastidial RNA splicing > group-II intron splicing
Child terms with annotated genes: RNA processing > organelle machinery > pre-mRNA splicing > plastidial RNA splicing > group-II intron splicing > CRS2-CAF splicing factor complexes > component CRS2 (4); RNA processing > organelle machinery > pre-mRNA splicing > plastidial RNA splicing > group-II intron splicing > CRS2-CAF splicing factor complexes > component CAF (4)

RNA processing > organelle machinery > pre-mRNA splicing > plastidial RNA splicing > group-II intron splicing > CRS2-CAF splicing factor complexes > component CRS2 (4):
- C09p60860
- A07p19670
- C06p18100
- A10p22910

RNA processing > organelle machinery > pre-mRNA splicing > plastidial RNA splicing > group-II intron splicing > CRS2-CAF splicing factor complexes > component CAF (4):
A07p00620, A09p41230, C07p01140, C05p22700
